A KEGG organism pathway
Organism: Aeromonas bestiarum (Prokaryotes > Bacteria > other Gammaproteobacteria > Aeromonas)
Genes are placed on KEGG's reference pathway by orthology. The organism may not use every step.

Reactions
* 2-Oxo-2,3-dihydrofuran-5-acetate => 3-Oxoadipate. 2-Oxo-2,3-dihydrofuran-5-acetate + H2O <=> 3-Oxoadipate (R02991, EC 3.1.1.24). Catalysed by 3-oxoadipate enol-lactonase: IU367_13980.
* Cyclohexane-1-carboxylate => trans-4-Hydroxycyclohexanecarboxylate. Cyclohexane-1-carboxylate + 2 Reduced ferredoxin + Oxygen + 2 H+ <=> trans-4-Hydroxycyclohexanecarboxylate + 2 Oxidized ferredoxin + H2O (R13327, EC 1.14.15.40). Catalysed by ferredoxin, 2Fe-2S: fdx (IU367_13140).
* 3-Oxoadipyl-CoA => Succinyl-CoA + Acetyl-CoA. Succinyl-CoA + Acetyl-CoA <=> CoA + 3-Oxoadipyl-CoA (R00829, EC 2.3.1.16). Catalysed by acetyl-CoA acyltransferase: fadI (IU367_11505), fadA (IU367_21305).
* 3-Hydroxypimeloyl-CoA => 3-Oxopimeloyl-CoA. 3-Hydroxypimeloyl-CoA + NAD+ <=> 3-Oxopimeloyl-CoA + NADH + H+ (R05305, EC 1.1.1.35). Catalysed by 3-hydroxyacyl-CoA dehydrogenase / enoyl-CoA hydratase / 3-hydroxybutyryl-CoA epimerase: fadJ (IU367_11500); 3-hydroxyacyl-CoA dehydrogenase / enoyl-CoA hydratase / 3-hydroxybutyryl-CoA epimerase / enoyl-CoA isomerase: fadB (IU367_21300).
* 3-Oxopimeloyl-CoA => Glutaryl-CoA. 3-Oxopimeloyl-CoA + CoA <=> Glutaryl-CoA + Acetyl-CoA (R05586, EC 2.3.1.16). Catalysed by acetyl-CoA acyltransferase: fadI, fadA.
* Crotonoyl-CoA => (S)-3-Hydroxybutanoyl-CoA. (S)-3-Hydroxybutanoyl-CoA <=> Crotonoyl-CoA + H2O (R03026, EC 4.2.1.17). Catalysed by 3-hydroxyacyl-CoA dehydrogenase / enoyl-CoA hydratase / 3-hydroxybutyryl-CoA epimerase: fadJ; 3-hydroxyacyl-CoA dehydrogenase / enoyl-CoA hydratase / 3-hydroxybutyryl-CoA epimerase / enoyl-CoA isomerase: fadB.
* Acetoacetyl-CoA => Acetyl-CoA. 2 Acetyl-CoA <=> CoA + Acetoacetyl-CoA (R00238, EC 2.3.1.16, 2.3.1.9). Catalysed by acetyl-CoA C-acetyltransferase: IU367_11565; acetyl-CoA acyltransferase: fadI, fadA.

This pathway is Benzoate degradation - Aeromonas bestiarum.
KEGG pathway abes00362
Class: Metabolism > Xenobiotics biodegradation and metabolism
